Organism: Pectobacterium fontis. Proteins placed by automatic annotation (unreviewed entries).

Sub-pathway: iminoaspartate from L-aspartate (oxidase route)
Step 1 of 1: L-aspartate oxidase (EC 1.4.3.16). Genes: OI69_16290 (A0A7V8IGN3)
  L-aspartate + O2 = iminosuccinate + H2O2 [RHEA:25876]

Sub-pathway: nicotinate D-ribonucleotide from nicotinate
Step 1 of 1: nicotinate phosphoribosyltransferase (EC 6.3.4.21). Genes: pncB (OI69_00370, A0A7V8IMH1)
  5-phospho-alpha-D-ribose 1-diphosphate + nicotinate + ATP + H2O = nicotinate beta-D-ribonucleotide + ADP + phosphate + diphosphate [RHEA:36163]

Sub-pathway: deamido-NAD(+) from nicotinate D-ribonucleotide
Step 1 of 1: nicotinate-nucleotide adenylyltransferase (EC 2.7.7.18). Genes: nadD (OI69_07725, A0A7V8IJW3)
  nicotinate beta-D-ribonucleotide + ATP + H(+) = deamido-NAD(+) + diphosphate [RHEA:22860]

Sub-pathway: NAD(+) from deamido-NAD(+) (ammonia route)
Step 1 of 1: NAD(+) synthase (EC 6.3.1.5). Genes: nadE (OI69_00695, A0A7V8ILT9)
  deamido-NAD(+) + NH4(+) + ATP = AMP + diphosphate + NAD(+) + H(+) [RHEA:21188]

Sub-pathway: quinolinate from iminoaspartate
Step 1 of 1: quinolinate synthase (EC 2.5.1.72). Genes: nadA (OI69_08070, A0A7V8IJP5)
  iminosuccinate + dihydroxyacetone phosphate = quinolinate + phosphate + 2 H2O + H(+) [RHEA:25888]

Not placed at a step:
Other members. Genes: OI69_06775 (A0A7V8L5Y3)

Pathway: NAD(+) biosynthesis (cofactor biosynthesis) in Pectobacterium fontis.
